Heme O biosynthesis in Planktothrix paucivesiculata PCC 9631

Class: Porphyrin-containing compound metabolism. Proteins placed by automatic annotation (unreviewed entries).

Sub-pathway: heme O from protoheme
Step 1 of 1: heme o synthase (EC 2.5.1.141). Genes: coxE (PL9631_380030, A0A7Z9DZV5)
  heme b + (2E,6E)-farnesyl diphosphate + H2O = Fe(II)-heme o + diphosphate [RHEA:28070]
